DTTP biosynthesis in Microbacterium telephonicum

Class: Pyrimidine metabolism. Proteins placed by automatic annotation (unreviewed entries).

Member: thymidylate synthase (EC 2.1.1.45). Genes: thyA (C7474_0953, A0A498CMG0)
  dUMP + (6R)-5,10-methylene-5,6,7,8-tetrahydrofolate = 7,8-dihydrofolate + dTMP [RHEA:12104]
